XMP biosynthesis via de novo pathway in Aphanomyces astaci

Class: Purine metabolism. Proteins placed by automatic annotation (unreviewed entries).

Sub-pathway: XMP from IMP
Step 1 of 1: IMP dehydrogenase (EC 1.1.1.205). Genes: B5M09_009712 (W4G664)
  IMP + NAD(+) + H2O = XMP + NADH + H(+) [RHEA:11708]
